Lysine degradation in Burkholderia ambifaria (strain MC40-6)
Subsystem of Path2Models BMID000000141403, a genome-scale metabolic model of Burkholderia ambifaria (strain MC40-6). It holds 13 reactions and 45 genes.
The model assigns no subsystems; reactions are grouped by the KEGG pathway of their KEGG reaction, so a group may be only a fragment of its pathway. Arrows are two-way because the pipeline did not curate directions.

1. (S)-3-Hydroxybutanoyl-CoA hydro-lyase, EC 4.2.1.-, 4.2.1.116, 4.2.1.17, 4.2.1.55
   H2O + crotonoyl-CoA(4-) ⇌ (S)-3-hydroxybutanoyl-CoA(4-)  (intracellular)
   Genes: BamMC406_0474 or BamMC406_2823 or MetaCyc_GH38_6131_MONOMER or MetaCyc_GH38_3537_MONOMER or MetaCyc_GH38_4051_MONOMER or MetaCyc_GH38_4498_MONOMER or MetaCyc_GH38_4976_MONOMER or MetaCyc_GH38_4977_MONOMER or MetaCyc_GH38_5197_MONOMER or MetaCyc_GH38_486_MONOMER or MetaCyc_GH38_489_MONOMER or MetaCyc_GH38_2209_MONOMER or MetaCyc_GH38_2707_MONOMER or MetaCyc_GH38_2895_MONOMER

2. (S)-3-Hydroxybutanoyl-CoA:NAD+ oxidoreductase, EC 1.1.1.157, 1.1.1.211, 1.1.1.35
   H(+) + NADH(2-) + acetoacetyl-CoA(4-) ⇌ (S)-3-hydroxybutanoyl-CoA(4-) + NAD(+)  (intracellular)
   Genes: BamMC406_1824 or BamMC406_2638 or BamMC406_2796 or BamMC406_3533 or BamMC406_4423 or BamMC406_4978 or BamMC406_5530

3. 4-Trimethylammoniobutanal:NAD+ 1-oxidoreductase, EC 1.2.1.3, 1.2.1.47
   H2O + NAD(+) + 4-trimethylammoniobutanal ⇌ 2 H(+) + NADH(2-) + 4-(trimethylammonio)butanoate  (intracellular)
   Genes: BamMC406_0134 or BamMC406_2328 or BamMC406_5160 or BamMC406_5802 or BamMC406_6123

4. 4-Trimethylammoniobutanoate,2-oxoglutarate:oxygen oxidoreductase (3-hydroxylating), EC 1.14.11.1
   CO(2) + succinate(2-) + carnitine ⇌ 2-oxoglutarate + dioxygen + 4-(trimethylammonio)butanoate  (intracellular)
   Genes: BamMC406_4975

5. L-2-aminoadipate:2-oxoglutarate aminotransferase, EC 2.6.1.39
   2-oxoglutarate + L-2-aminoadipate ⇌ 2-oxoadipate(2-) + L-glutamate  (intracellular)
   Genes: BamMC406_2269

6. 2-Oxoadipate:lipoamde 2-oxidoreductase(decarboxylating and acceptor-succinylating), EC 1.2.4.2
   2 H(+) + 2-oxoadipate(2-) + Enzyme N6-(lipoyl)lysine ⇌ CO(2) + [Dihydrolipoyllysine-residue succinyltransferase] S-glutaryldihydrolipoyllysine  (intracellular)
   Genes: BamMC406_1430

7. Glutaryl-CoA:dihydrolipoamide S-succinyltransferase, EC 2.3.1.61
   dihydrolipoylprotein + glutaryl-CoA(5-) ⇌ CoA + [Dihydrolipoyllysine-residue succinyltransferase] S-glutaryldihydrolipoyllysine  (intracellular)
   Genes: BamMC406_1431

8. Glutaryl-CoA:(acceptor) 2,3-oxidoreductase (decarboxylating), EC 1.3.8.6, 1.3.99.7
   CO(2) + crotonoyl-CoA(4-) + a reduced electron-transfer flavoprotein ⇌ Electron-transferring flavoprotein + glutaryl-CoA(5-)  (intracellular)
   Genes: BamMC406_0711

9. L-lysine carboxy-lyase (cadaverine-forming), EC 4.1.1.18
   H(+) + L-lysinium(1+) ⇌ CO(2) + cadaverine  (intracellular)
   Genes: MetaCyc_GH38_4938_MONOMER or MetaCyc_GH38_2413_MONOMER

10. N6-(L-1,3-Dicarboxypropyl)-L-lysine:NAD+ oxidoreductase, EC 1.5.1.9
   H2O + L-saccharopine + NAD(+) ⇌ H(+) + NADH(2-) + allysine zwitterion + L-glutamate  (intracellular)
   Genes: MetaCyc_GH38_3548_MONOMER or MetaCyc_GH38_1690_MONOMER or MetaCyc_GH38_5942_MONOMER

11. Butanoyl-CoA:(acceptor) 2,3-oxidoreductase, EC 1.3.1.44, 1.3.8.1, 1.3.99.2
   H(+) + NADH(2-) + crotonoyl-CoA(4-) ⇌ butanoyl-CoA + NAD(+)  (intracellular)
   Genes: BamMC406_4110 or BamMC406_5974

12. Acetyl-CoA:acetyl-CoA C-acetyltransferase, EC 2.3.1.16, 2.3.1.9
   CoA + acetoacetyl-CoA(4-) ⇌ 2 acetyl-CoA(4-)  (intracellular)
   Genes: BamMC406_0472 or BamMC406_1701 or BamMC406_1822 or BamMC406_2691 or BamMC406_5531 or BamMC406_5725

13. D-Lysine:2-oxocarboxylate aminotransferase, EC 2.6.1.21
   a 2-oxocarboxylate + D-lysinium(1+) ⇌ a D-amino acid + 6-amino-2-oxohexanoic acid zwitterion  (intracellular)
   Genes: BamMC406_2804

Genes: BamMC406_1824, BamMC406_2638, BamMC406_2796, BamMC406_3533, BamMC406_4423, BamMC406_4978, BamMC406_5530, BamMC406_0474, BamMC406_2823, MetaCyc_GH38_6131_MONOMER, MetaCyc_GH38_3537_MONOMER, MetaCyc_GH38_4051_MONOMER, MetaCyc_GH38_4498_MONOMER, MetaCyc_GH38_4976_MONOMER, MetaCyc_GH38_4977_MONOMER, MetaCyc_GH38_5197_MONOMER, MetaCyc_GH38_486_MONOMER, MetaCyc_GH38_489_MONOMER, MetaCyc_GH38_2209_MONOMER, MetaCyc_GH38_2707_MONOMER, MetaCyc_GH38_2895_MONOMER, BamMC406_0472, BamMC406_1701, BamMC406_1822, BamMC406_2691, BamMC406_5531, BamMC406_5725, BamMC406_2269, BamMC406_2804, BamMC406_4975, BamMC406_1430, BamMC406_0711, BamMC406_0134, BamMC406_2328, BamMC406_5160, BamMC406_5802, BamMC406_6123, BamMC406_1431, BamMC406_4110, BamMC406_5974, MetaCyc_GH38_4938_MONOMER, MetaCyc_GH38_2413_MONOMER, MetaCyc_GH38_3548_MONOMER, MetaCyc_GH38_1690_MONOMER, MetaCyc_GH38_5942_MONOMER